A KEGG organism pathway
Organism: Nicotiana tabacum (common tobacco) (Eukaryotes > Plants > Eudicots > Nightshade family)
The steps and any description are KEGG's general ones. This genome's genes are matched to them by orthology.

Reactions:
- L-Serine <=> D-Serine (R00589, EC 5.1.1.18). Catalysed by serine racemase: 107781728, 107828409.
- D-Cysteine => Pyruvate. D-Cysteine + H2O <=> Hydrogen sulfide + Ammonia + Pyruvate (R01874, EC 4.4.1.15). Catalysed by D-cysteine desulfhydrase: 107773659, 107779353, 107789471, 107818901, 107823661.
- LL-2,6-Diaminoheptanedioate <=> meso-2,6-Diaminoheptanedioate (R02735, EC 5.1.1.7). Catalysed by diaminopimelate epimerase: 107779873, 107796792, 107805769.
- meso-2,6-Diaminoheptanedioate => L-Lysine. meso-2,6-Diaminoheptanedioate <=> L-Lysine + CO2 (R00451, EC 4.1.1.20). Catalysed by diaminopimelate decarboxylase: 107792812, 107794250.

Name of this pathway: D-Amino acid metabolism - Nicotiana tabacum (common tobacco)
KEGG pathway nta00470
Class: Metabolism > Metabolism of other amino acids
